Monobactam biosynthesis - Microbacterium hominis
KEGG pathway mhos00261
Organism: Microbacterium hominis (Prokaryotes > Bacteria > Actinomycetota > Microbacterium)
Derived from the reference map by orthology, which does not show that the pathway is active here.
Only part of this genome's gene assignments is listed here.
Class: Metabolism > Biosynthesis of other secondary metabolites

Monobactams are beta-lactam antibiotics containing a monocyclic beta-lactam nucleus, which is structurally different from penicillin and cephalosporin core structures with another fused ring. This diagram shows biosynthesis of nocardicin A, a naturally occurring monobactam, via the pentapeptide formed by condensation of L-4-hydroxyphenylglycine (L-pHPG), L-arginine and L-serine. Other naturally occurring monobactams are also shown but the biosynthetic pathway is not yet fully characterized. Sulfazecin and other 3-aminomonobactamic acid derivatives are derived from serine or threonine, and tabtoxinine-beta-lactam is a phytotoxin. Aztreonam, a synthetic monobactam originally isolated as SQ 26,180 from Chromobacterium violaceum, is the first clinically used monobactam.

Reactions
- Pyruvate + L-Aspartate 4-semialdehyde => (2S,4S)-4-Hydroxy-2,3,4,5-tetrahydrodipicolinate. L-Aspartate 4-semialdehyde + Pyruvate <=> (2S,4S)-4-Hydroxy-2,3,4,5-tetrahydrodipicolinate + H2O (R10147, EC 4.3.3.7). Catalysed by 4-hydroxy-tetrahydrodipicolinate synthase: dapA (CXR34_12565).
- (2S,4S)-4-Hydroxy-2,3,4,5-tetrahydrodipicolinate => 2,3,4,5-Tetrahydrodipicolinate. 2,3,4,5-Tetrahydrodipicolinate + NAD+ + H2O <=> (2S,4S)-4-Hydroxy-2,3,4,5-tetrahydrodipicolinate + NADH + H+ (R04198, EC 1.17.1.8). Catalysed by 4-hydroxy-tetrahydrodipicolinate reductase: dapB (CXR34_12605).
- (2S,4S)-4-Hydroxy-2,3,4,5-tetrahydrodipicolinate => 2,3,4,5-Tetrahydrodipicolinate. 2,3,4,5-Tetrahydrodipicolinate + NADP+ + H2O <=> (2S,4S)-4-Hydroxy-2,3,4,5-tetrahydrodipicolinate + NADPH + H+ (R04199, EC 1.17.1.8). Catalysed by 4-hydroxy-tetrahydrodipicolinate reductase: dapB.
